Phospholipid metabolism in Oryzias javanicus

Class: Lipid metabolism. Proteins placed by automatic annotation (unreviewed entries).

Member: phosphatidate phosphatase (EC 3.1.3.4); diacylglycerol diphosphate phosphatase (EC 3.6.1.75); 2-lysophosphatidate phosphatase (EC 3.1.3.106). Genes: OJAV_G00121660 (A0A3S2P6U4)
  a 1,2-diacyl-sn-glycero-3-phosphate + H2O = a 1,2-diacyl-sn-glycerol + phosphate [RHEA:27429]
  sphing-4-enine 1-phosphate + H2O = sphing-4-enine + phosphate [RHEA:27518]
  N-(octanoyl)-sphing-4-enine-1-phosphate + H2O = N-octanoylsphing-4-enine + phosphate [RHEA:62040]
  1,2-dihexadecanoyl-sn-glycero-3-phosphate + H2O = 1,2-dihexadecanoyl-sn-glycerol + phosphate [RHEA:43236]
  a monoacyl-sn-glycero-3-phosphate + H2O = a monoacylglycerol + phosphate [RHEA:46736]
  1,2-di-(9Z-octadecenoyl)-sn-glycero-3-phosphate + H2O = 1,2-di-(9Z-octadecenoyl)-sn-glycerol + phosphate [RHEA:43244]
  N-(9Z-octadecenoyl)-ethanolamine phosphate + H2O = N-(9Z-octadecenoyl) ethanolamine + phosphate [RHEA:62160]
  an N-acylsphing-4-enine 1-phosphate + H2O = an N-acylsphing-4-enine + phosphate [RHEA:33743]
  (9Z)-octadecenoyl-sn-glycero-3-phosphate + H2O = (9Z-octadecenoyl)-glycerol + phosphate [RHEA:50884]
  1-(9Z-octadecenoyl)-sn-glycero-3-phosphate + H2O = 1-(9Z-octadecenoyl)-sn-glycerol + phosphate [RHEA:39835]
  a 1,2-diacyl-sn-glycerol 3-diphosphate + H2O = a 1,2-diacyl-sn-glycero-3-phosphate + phosphate + H(+) [RHEA:27449]
  1-hexadecanoyl-2-(9Z-octadecenoyl)-sn-glycero-3-phosphate + H2O = 1-hexadecanoyl-2-(9Z-octadecenoyl)-sn-glycerol + phosphate [RHEA:41255]
  a 1-acyl-sn-glycero-3-phosphate + H2O = a 1-acyl-sn-glycerol + phosphate [RHEA:33155]
Member: phosphatidate phosphatase (EC 3.1.3.4); diacylglycerol diphosphate phosphatase (EC 3.6.1.75); 2-lysophosphatidate phosphatase (EC 3.1.3.106). Genes: OJAV_G00087730 (A0A3S2P9M3)
  a 1,2-diacyl-sn-glycero-3-phosphate + H2O = a 1,2-diacyl-sn-glycerol + phosphate [RHEA:27429]
  (9Z)-octadecenoyl-sn-glycero-3-phosphate + H2O = (9Z-octadecenoyl)-glycerol + phosphate [RHEA:50884]
  sphing-4-enine 1-phosphate + H2O = sphing-4-enine + phosphate [RHEA:27518]
  N-(octanoyl)-sphing-4-enine-1-phosphate + H2O = N-octanoylsphing-4-enine + phosphate [RHEA:62040]
  1,2-di-(9Z-octadecenoyl)-sn-glycero-3-phosphate + H2O = 1,2-di-(9Z-octadecenoyl)-sn-glycerol + phosphate [RHEA:43244]
  an N-acylsphing-4-enine 1-phosphate + H2O = an N-acylsphing-4-enine + phosphate [RHEA:33743]
  1,2-dihexadecanoyl-sn-glycero-3-phosphate + H2O = 1,2-dihexadecanoyl-sn-glycerol + phosphate [RHEA:43236]
  N-(9Z-octadecenoyl)-ethanolamine phosphate + H2O = N-(9Z-octadecenoyl) ethanolamine + phosphate [RHEA:62160]
  a monoacyl-sn-glycero-3-phosphate + H2O = a monoacylglycerol + phosphate [RHEA:46736]
  a 1,2-diacyl-sn-glycerol 3-diphosphate + H2O = a 1,2-diacyl-sn-glycero-3-phosphate + phosphate + H(+) [RHEA:27449]
  1-(9Z-octadecenoyl)-sn-glycero-3-phosphate + H2O = 1-(9Z-octadecenoyl)-sn-glycerol + phosphate [RHEA:39835]
  a 1-acyl-sn-glycero-3-phosphate + H2O = a 1-acyl-sn-glycerol + phosphate [RHEA:33155]
  1-hexadecanoyl-2-(9Z-octadecenoyl)-sn-glycero-3-phosphate + H2O = 1-hexadecanoyl-2-(9Z-octadecenoyl)-sn-glycerol + phosphate [RHEA:41255]
Other members. Genes: OJAV_G00087210 (A0A3S2P9K1), OJAV_G00156780 (A0A437CIJ6), OJAV_G00025590 (A0A437DI96)
